Organism: Rickettsia philipii str. 364D. Proteins placed by automatic annotation (unreviewed entries).

Other members. Genes: lspA (RSA_03090, H6PTJ6)

Pathway: lipoprotein biosynthesis (signal peptide cleavage) (protein modification) in Rickettsia philipii str. 364D.
